# Herpes simplex virus 1 infection - Xiphophorus maculatus (southern platyfish)
KEGG pathway xma05168
Organism: Xiphophorus maculatus (southern platyfish) (Eukaryotes > Animals > Fishes > other Teleostei)
Projected from a reference pathway through KEGG orthologs, so not all of it need apply to this organism.
Class: Human Diseases > Infectious disease: viral

Herpes simplex virus 1(HSV-1) is a common human pathogen, which initially infects orofacial mucosal surfaces. The virus replicates in epithelial cells at these sites, causing clinically overt disease characterized by vesicular lesions. HSV-1 then penetrates to the nervous system and establishes latency in sensory neurons. Throughout the lifetime of the host, HSV-1 may reactivate from its latent state and reinitiate a lytic infection cycle. HSV-1 has developed various mechanisms to escape its host innate immune responses and increased its capacity to replicate and to persist. ICP34.5, ICP0, ICP27, Us11 and Vhs (UL41) are the proteins involved in viral interference.

## Interactions and regulation (reference wiring, genes placed by orthology)
Key: -> activation, -| inhibition, => induced expression, =| repressed expression, --- binding, -+- dissociation, ..> indirect effect, -/- lost interaction, ... state change.
tnfb -> tnfrsf14 group (tnfrsf14, 111608032 [TNFRSF14], 111609649 [TNFRSF14], 111609653 [TNFRSF14], 111609892 [TNFRSF14], 111606209 [TNFRSF14])
tnfrsf14 group -> traf2b/102217350 [TRAF2]/102227944 [TRAF2]
traf2b/102217350 [TRAF2]/102227944 [TRAF2] ..> ikbkb group (ikbkb, ikbkg, 102226088 [IKBKA], 102221657 [IKBKA]) (phosphorylation)
ikbkb group -> nfkbiab/102217801 [NFKBIA] (phosphorylation)
tnfsf14a/tnfsf14b -> tnfrsf14 group
the complex of itga5/102234716 [ITGA5] + itgb3a/itgb3b -> src/102227098 [SRC]
tlr18/102226787 [TLR2]/102227045 [TLR2] -> myd88
myd88 -> the complex of irak4 + irak1 + traf6
the complex of irak4 + irak1 + traf6 -> 102226088 [IKBKA]/102221657 [IKBKA]; the complex of tab1/tab2 + map3k7/102232287 [MAP3K7]
the complex of tab1/tab2 + map3k7/102232287 [MAP3K7] -> ikbkb group
102226088 [IKBKA]/102221657 [IKBKA] -> irf7
irf7 => ifnphi4/106699651 [IFNA]/106700431 [IFNA]
card9 -> irf3
nfkb1/rela => birc2; nfkb1; rela
102235663 [C3] --- c5; cfp
tlr3 -> ticam1
ticam1 -> the complex of irak4 + irak1 + traf6
nfkb1/rela => il1b/102231459 [IL1B]/111610322 [IL1B]; tnfa/111609466 [TNF]; il12a group (il12a, il12b2, il12ba, il12bb)
ifih1 -> mavs
mavs -> the complex of irak4 + irak1 + traf6; traf3
traf3 -> the complex of ikbke + tbk1
the complex of ikbke + tbk1 -> irf3/irf7 (phosphorylation)
irf3/irf7 => ifnphi4/106699651 [IFNA]/106700431 [IFNA]
cgasa/106699738 [CGAS] -> Cyclic GMP-AMP
Cyclic GMP-AMP -> sting1
sting1 --- tbk1
tbk1 -> irf3/irf7
eif2ak1 group (eif2ak1, eif2ak3, eif2ak4, 102232776 [EIF2AK2]) -> eif2s1b (phosphorylation)
ppp1caa group (ppp1caa, ppp1cc, 102232527 [PPP1C], 102219385 [PPP1C], 102229527 [PPP1C], 102223696 [PPP1C]) -| eif2s1b (dephosphorylation)
ifnphi4/106699651 [IFNA]/106700431 [IFNA] -> 102219036 [IFNAR2]
102219036 [IFNAR2] --- jak1/tyk2
jak1/tyk2 -> stat1a/stat2/102225755 [STAT1] (phosphorylation)
stat1a/stat2/102225755 [STAT1] => eif2ak1 group
ifngr1/ifngr1l --- jak1/jak2b/jak2a
jak1/jak2b/jak2a -> stat1a/102225755 [STAT1] (phosphorylation)
stat1a/102225755 [STAT1] => eif2ak1 group
socs3b/socs3a -| jak1/tyk2
irf9 --- stat1a/stat2/102225755 [STAT1]
the complex of tap1/tap2a/tap2t + tapbp.1 --- the complex of pdia3/102232044 [PDIA3] + calr3b/calr
the complex of pdia3/102232044 [PDIA3] + calr3b/calr --- 102223722 [MHC1] group (102223722 [MHC1], 102225479 [MHC1], 102233148 [MHC1], 102230961 [MHC1], 102228868 [MHC1], 102229128 [MHC1], 102219761 [MHC1], 102224240 [MHC1], 102221188 [MHC1], 102220021 [MHC1], 102223985 [MHC1], 102232511 [MHC1], 102223409 [MHC1], 102223660 [MHC1], 102217443 [MHC1], 102224183 [MHC1], 102223924 [MHC1], 111610621 [MHC1], 102224690 [MHC1])
102223722 [MHC1] group --- b2m/102228633 [B2M]
cd74a --- 102219346 [MHC2] group (102219346 [MHC2], 102237122 [MHC2], 102223319 [MHC2], 102225334 [MHC2], 102236725 [MHC2], 102229989 [MHC2], 102225679 [MHC2], 102236986 [MHC2], 106700297 [MHC2], 102225594 [MHC2])
srpk1b/srpk1a -> srsf1a group (srsf1a, srsf1b, srsf2a, srsf3b, srsf3a, srsf5b, srsf4, srsf5a, srsf7a, srsf7, srsf9, 102221465 [SRSF4_5_6]) (phosphorylation)
srsf1a group -/- nxf1a
pik3cd group (pik3cd, pik3cb, pik3r1, pik3r3b, pik3r2, 102225882 [PIK3CA_B_D], 102226157 [PIK3CA_B_D], 102218230 [PIK3CA_B_D], 102236577 [PIK3R1_2_3], 102235425 [PIK3R1_2_3], 102233436 [PIK3R1_2_3]) -> Phosphatidylinositol-3,4,5-trisphosphate
Phosphatidylinositol-3,4,5-trisphosphate -> akt1 group (akt1, akt3a, akt2, akt3b)
akt1 group -| the complex of tsc1b/tsc1a + tsc2
the complex of tsc1b/tsc1a + tsc2 -| rhebl1/rheb
rhebl1/rheb -> mtor
mtor -| eif4ebp1/102218543 [EIF4EBP1]
faslg/cd40lg -> fas
fas -> fadd
fadd -> casp8 group (casp8, casp10, 111608841 [CASP8], 102237443 [CASP8])
casp8 group -> casp3a/102224433 [CASP3]; 111605875 [BID]
111605875 [BID] -> 102229835 [BAX]/zgc:153993/106700271 [BAX]
102229835 [BAX]/zgc:153993/106700271 [BAX] -> 102228435 [CYC]/102224281 [CYC]
102228435 [CYC]/102224281 [CYC] -> casp9
casp9 -> casp3a/102224433 [CASP3]
tnfa/111609466 [TNF] -> tnfrsf1a
tnfrsf1a -> tradd (indirect effect)
tradd -> fadd
badb -| bcl2b; bcl2l1/102221560 [BCL2L1]
apaf1 -> casp9

## Genes
tnfb (102225449): lymphotoxin alpha (TNF superfamily, member 1) [K05468]
tnfsf14a (102225273): tumor necrosis factor ligand superfamily member 14-like [K05477]
tnfsf14b (111608550): uncharacterized protein LOC111608550 [K05477]
tnfrsf14 (102220194): tumor necrosis factor receptor superfamily member 14 [K05152]
111608032: tumor necrosis factor receptor superfamily member 5-like isoform X1 [K05152]
111609649: tumor necrosis factor receptor superfamily member 5-like isoform X1 [K05152]
111609653: tumor necrosis factor receptor superfamily member 5-like [K05152]
111609892: tumor necrosis factor receptor superfamily member 5-like [K05152]
111606209: proprotein convertase subtilisin/kexin type 5-like [K05152]
traf2b (102233408): TNF receptor-associated factor 2 isoform X1 [K03173; EC 2.3.2.27]
102217350: TNF receptor-associated factor 2-like [K03173; EC 2.3.2.27]
102227944: TNF receptor-associated factor 2-like isoform X1 [K03173; EC 2.3.2.27]
ikbkb (102223773): inhibitor of nuclear factor kappa-B kinase subunit beta [K07209; EC 2.7.11.10]
102226088: inhibitor of nuclear factor kappa-B kinase subunit alpha-like [K04467; EC 2.7.11.10]
102221657: inhibitor of nuclear factor kappa-B kinase subunit alpha-like isoform X1 [K04467; EC 2.7.11.10]
ikbkg (102233509): NF-kappa-B essential modulator isoform X1 [K07210]
nfkbiab (102228531): NF-kappa-B inhibitor alpha [K04734]
102217801: NF-kappa-B inhibitor alpha-like [K04734]
nfkb1 (102218233): LOW QUALITY PROTEIN: nuclear factor NF-kappa-B p105 subunit [K02580]
rela (102219636): transcription factor p65-like isoform X1 [K04735]
birc2 (102228638): baculoviral IAP repeat-containing protein 2 isoform X2 [K16060]
nectin1b (102219032): nectin-1 isoform X5 [K06081]
nectin1a (102238052): nectin-1-like [K06081]
102231310: nectin-2-like isoform X1 [K06531]
pvrl2l (102222444): nectin-2-like isoform X1 [K06531]
ptpn11a (102232688): tyrosine-protein phosphatase non-receptor type 11 [K07293; EC 3.1.3.48]
ptpn11b (102223330): tyrosine-protein phosphatase non-receptor type 11-like [K07293; EC 3.1.3.48]
102234716: integrin alpha-5-like [K06484]
itga5 (102222515): integrin alpha-5 [K06484]
itgb3a (102221802): integrin beta-3 [K06493]
itgb3b (102227385): integrin beta-3 [K06493]
102227098: proto-oncogene tyrosine-protein kinase Src isoform X1 [K05704; EC 2.7.10.2]
src (102227197): proto-oncogene tyrosine-protein kinase Src isoform X4 [K05704; EC 2.7.10.2]
card9 (102238337): caspase recruitment domain-containing protein 9 isoform X1 [K12794]
irf3 (102228854): interferon regulatory factor 3-like isoform X1 [K05411]
tp53 (102219062): cellular tumor antigen p53 [K04451]
102235663: complement C3-like [K03990]
c5 (102229911): complement C5 [K03994]
cfp (102222311): properdin [K15412]
102226787: toll-like receptor 2 type-2 [K10159]
102227045: toll-like receptor 2 type-1 [K10159]
tlr18 (102230797): toll-like receptor 2 type-2 isoform X1 [K10159]
myd88 (102234764): myeloid differentiation primary response protein MyD88 [K04729]
irf7 (102220023): interferon regulatory factor 7 isoform X2 [K09447]
tlr3 (102217195): toll-like receptor 3 isoform X1 [K05401]
ticam1 (102229375): TIR domain-containing adapter molecule 1-like [K05842]
irak4 (102235789): interleukin-1 receptor-associated kinase 4 isoform X1 [K04733; EC 2.7.11.1]
irak1 (102231075): interleukin-1 receptor-associated kinase 1 isoform X1 [K04730; EC 2.7.11.1]
traf6 (102220826): TNF receptor-associated factor 6 [K03175; EC 2.3.2.27]
map3k7 (102226534): mitogen-activated protein kinase kinase kinase 7 isoform X1 [K04427; EC 2.7.11.25]
102232287: mitogen-activated protein kinase kinase kinase 7-like isoform X1 [K04427; EC 2.7.11.25]
tab1 (102220462): TGF-beta-activated kinase 1 and MAP3K7-binding protein 1 isoform X1 [K04403]
tab2 (102236763): TGF-beta-activated kinase 1 and MAP3K7-binding protein 2 isoform X1 [K04404]
il1b (106700093): interleukin 1 beta [K04519]
102231459: interleukin 1 beta [K04519]
111610322: interleukin 1 beta [K04519]
tnfa (102231253): tumor necrosis factor superfamily, member 2 [K03156]
111609466: tumor necrosis factor superfamily, member 2 [K03156]
il12a (111612051): interleukin 12A [K05406]
il12b2 (102220212): interleukin 12B [K05425]
il12ba (102220488): interleukin 12B [K05425]
il12bb (102226505): interleukin 12B [K05425]
ifih1 (102237624): interferon-induced helicase C domain-containing protein 1 isoform X1 [K12647; EC 5.6.2.6]
mavs (102221226): mitochondrial antiviral-signaling protein [K12648]
traf3 (102234631): TNF receptor-associated factor 3 [K03174]
ikbke (102228722): inhibitor of nuclear factor kappa-B kinase subunit epsilon [K07211; EC 2.7.11.10]
tbk1 (102227107): serine/threonine-protein kinase TBK1 [K05410; EC 2.7.11.10]
106699651: interferon alpha [K05414]
ifnphi4 (111609837): interferon alpha [K05414]
106700431: interferon alpha [K05414]
106699738: cyclic GMP-AMP synthase-like [K17834; EC 2.7.7.86]
cgasa (102238245): cyclic GMP-AMP synthase [K17834; EC 2.7.7.86]
sting1 (102235680): stimulator of interferon genes protein [K12654]
102232527: serine/threonine-protein phosphatase PP1-beta catalytic subunit [K06269; EC 3.1.3.16]
102219385: serine/threonine-protein phosphatase PP1-beta catalytic subunit [K06269; EC 3.1.3.16]
102229527: serine/threonine-protein phosphatase alpha-2 isoform-like [K06269; EC 3.1.3.16]
ppp1caa (102233529): serine/threonine-protein phosphatase alpha-2 isoform [K06269; EC 3.1.3.16]
102223696: serine/threonine-protein phosphatase PP1-gamma catalytic subunit B-like [K06269; EC 3.1.3.16]
ppp1cc (102230984): serine/threonine-protein phosphatase PP1-gamma catalytic subunit [K06269; EC 3.1.3.16]
eif2ak1 (102234726): eukaryotic translation initiation factor 2-alpha kinase 1 isoform X4 [K16194; EC 2.7.11.1]
102232776: interferon-induced, double-stranded RNA-activated protein kinase-like [K16195; EC 2.7.11.1]
eif2ak3 (102220027): eukaryotic translation initiation factor 2-alpha kinase 3 [K08860; EC 2.7.11.1]
eif2ak4 (102234794): eIF-2-alpha kinase GCN2 [K16196; EC 2.7.11.1]
eif2s1b (102218618): eukaryotic translation initiation factor 2 subunit 1 [K03237]
eif2b1 (102235528): translation initiation factor eIF-2B subunit alpha [K03239]
eif2b2 (102224563): translation initiation factor eIF-2B subunit beta [K03754]
eif2b3 (102216379): translation initiation factor eIF-2B subunit gamma [K03241]
eif2b4 (102220520): translation initiation factor eIF-2B subunit delta isoform X2 [K03680]
eif2b5 (102234298): translation initiation factor eIF-2B subunit epsilon [K03240]
hcfc1a (102220785): host cell factor 1 [K14966]
hcfc1b (102230815): host cell factor 1 isoform X1 [K14966]
hcfc2 (102227032): host cell factor 2 [K27390]
pou2f2a (102222180): POU domain, class 2, transcription factor 2-like [K09364]
pou2f2b (102230530): POU domain, class 2, transcription factor 2 isoform X1 [K09364]
pou2f1b (102230786): POU domain, class 2, transcription factor 1 isoform X1 [K09364]
pou2f3 (102224283): POU domain, class 2, transcription factor 3 [K09364]
102219036: interferon alpha/beta receptor 2-like isoform X1 [K05131]
socs3b (102232586): suppressor of cytokine signaling 3 [K04696]
socs3a (102216753): suppressor of cytokine signaling 3-like [K04696]
jak1 (102225542): tyrosine-protein kinase JAK1 [K11217; EC 2.7.10.2]
tyk2 (102232564): non-receptor tyrosine-protein kinase TYK2 [K11219; EC 2.7.10.2]
102225755: signal transducer and activator of transcription 1-like [K11220]
stat1a (102237914): signal transducer and activator of transcription 1-alpha/beta isoform X1 [K11220]
stat2 (102236235): signal transducer and activator of transcription 1-alpha/beta [K11221]
irf9 (102232232): interferon regulatory factor 9 [K04693]
102238297: uncharacterized protein LOC102238297 [K09228]
102234262: zinc finger protein 11-like [K09228]
111608706: zinc finger protein 585A-like [K09228]
102230471: gastrula zinc finger protein XlCGF52.1-like [K09228]
102226835: gastrula zinc finger protein XlCGF57.1-like [K09228]
111608388: uncharacterized protein LOC111608388 [K09228]
102227867: gastrula zinc finger protein XlCGF57.1-like isoform X1 [K09228]
102232043: gastrula zinc finger protein XlCGF57.1-like [K09228]
102217614: zinc finger protein 184-like [K09228]
102219431: zinc finger protein 420-like [K09228]
102223843: zinc finger protein 431-like [K09228]
102222918: zinc finger protein 497-like isoform X2 [K09228]
102219170: zinc finger protein OZF-like [K09228]
106699732: gastrula zinc finger protein XlCGF57.1-like [K09228]
111608861: zinc finger protein 37-like [K09228]
102221437: gastrula zinc finger protein XlCGF57.1-like [K09228]
102235368: gastrula zinc finger protein XlCGF57.1-like [K09228]
102235506: gastrula zinc finger protein XlCGF57.1-like [K09228]
102229377: zinc finger protein 208-like [K09228]
106700102: gastrula zinc finger protein XlCGF57.1-like isoform X1 [K09228]
106700144: zinc finger protein OZF-like [K09228]
111610415: gastrula zinc finger protein XlCGF57.1-like isoform X1 [K09228]
102221175: oocyte zinc finger protein XlCOF6-like isoform X1 [K09228]
102223429: gastrula zinc finger protein XlCGF57.1-like [K09228]
106699817: gastrula zinc finger protein XlCGF57.1-like [K09228]
102222408: gastrula zinc finger protein XlCGF57.1-like [K09228]
102221969: gastrula zinc finger protein XlCGF57.1-like isoform X1 [K09228]
102223442: zinc finger protein OZF-like [K09228]
102223955: gastrula zinc finger protein XlCGF8.2DB-like [K09228]
102233705: zinc finger protein 501-like [K09228]
111609630: zinc finger protein 570-like [K09228]
111610444: gastrula zinc finger protein XlCGF8.2DB-like [K09228]
111610488: zinc finger protein 845-like isoform X1 [K09228]
102217360: gastrula zinc finger protein XlCGF57.1-like [K09228]
111610489: zinc finger protein OZF-like [K09228]
111610565: gastrula zinc finger protein XlCGF57.1-like [K09228]
106699898: zinc finger protein 26-like [K09228]
111609741: zinc finger protein 2-like [K09228]
102232322: zinc finger protein Xfin-like [K09228]
111610297: zinc finger protein 658B-like isoform X1 [K09228]
111609888: oocyte zinc finger protein XlCOF6.1-like [K09228]
102233629: oocyte zinc finger protein XlCOF6.1-like [K09228]
102228516: gastrula zinc finger protein XlCGF26.1-like [K09228]
111609893: zinc finger protein OZF-like [K09228]
102228637: zinc finger protein OZF-like [K09228]
102230734: gastrula zinc finger protein XlCGF57.1-like [K09228]
102228377: zinc finger protein 595-like [K09228]
106699810: gastrula zinc finger protein XlCGF26.1-like [K09228]
102233858: gastrula zinc finger protein XlCGF57.1-like [K09228]
106699806: gastrula zinc finger protein XlCGF57.1-like [K09228]
102229687: gastrula zinc finger protein XlCGF57.1-like isoform X1 [K09228]
111609894: gastrula zinc finger protein XlCGF57.1-like isoform X1 [K09228]
102235155: oocyte zinc finger protein XlCOF6.1-like [K09228]
106699978: zinc finger protein OZF-like isoform X1 [K09228]
102235609: gastrula zinc finger protein XlCGF52.1-like [K09228]
102235460: oocyte zinc finger protein XlCOF6-like [K09228]
102229532: gastrula zinc finger protein XlCGF57.1-like isoform X1 [K09228]
102236113: zinc finger protein 501-like [K09228]
102221208: zinc finger protein 420-like isoform X1 [K09228]
111611950: gastrula zinc finger protein XlCGF57.1-like [K09228]
111611951: gastrula zinc finger protein XlCGF57.1-like isoform X1 [K09228]
102233208: zinc finger protein OZF-like isoform X1 [K09228]
111611952: zinc finger protein OZF-like [K09228]
102232785: gastrula zinc finger protein XlCGF57.1-like isoform X1 [K09228]
106700275: gastrula zinc finger protein XlCGF57.1-like [K09228]
111612081: zinc finger protein 345-like isoform X1 [K09228]
102233345: zinc finger protein OZF-like [K09228]
102234213: zinc finger protein 91-like [K09228]
102224751: zinc finger protein OZF-like [K09228]
106699812: gastrula zinc finger protein XlCGF57.1-like isoform X1 [K09228]
111609925: gastrula zinc finger protein XlCGF57.1-like [K09228]
106699811: oocyte zinc finger protein XlCOF6.1-like [K09228]
102218376: gastrula zinc finger protein XlCGF58.1-like [K09228]
102223944: oocyte zinc finger protein XlCOF6-like [K09228]
102224976: gastrula zinc finger protein XlCGF57.1-like [K09228]
106700115: gastrula zinc finger protein XlCGF57.1-like [K09228]
111610430: zinc finger protein OZF-like [K09228]
102223177: gastrula zinc finger protein XlCGF26.1-like [K09228]
111610840: zinc finger protein 70-like isoform X1 [K09228]
102235099: zinc finger protein 84-like [K09228]
102216852: gastrula zinc finger protein XlCGF52.1-like isoform X1 [K09228]
102224523: zinc finger protein 37-like isoform X1 [K09228]
102224779: zinc finger protein 329-like [K09228]
111611181: gastrula zinc finger protein XlCGF8.2DB-like [K09228]
106700186: zinc finger protein OZF-like [K09228]
111610299: zinc finger protein 420-like [K09228]
111610398: zinc finger protein 879-like [K09228]
102234980: gastrula zinc finger protein XlCGF57.1-like [K09228]
102231200: zinc finger protein OZF-like [K09228]
102225983: oocyte zinc finger protein XlCOF6-like [K09228]
106699900: zinc finger protein OZF-like [K09228]
102217188: oocyte zinc finger protein XlCOF6-like [K09228]
102225282: oocyte zinc finger protein XlCOF6.1-like [K09228]
102224716: gastrula zinc finger protein XlCGF57.1-like [K09228]
111606501: zinc finger protein 234-like [K09228]
102231786: gastrula zinc finger protein XlCGF57.1-like isoform X3 [K09228]
102235664: gastrula zinc finger protein XlCGF57.1-like [K09228]
102227348: gastrula zinc finger protein XlCGF57.1-like [K09228]
102230207: gastrula zinc finger protein XlCGF57.1-like [K09228]
111606770: zinc finger and SCAN domain-containing protein 2-like isoform X1 [K09228]
111606771: zinc finger protein OZF-like isoform X1 [K09228]
102227228: zinc finger protein 2-like [K09228]
102233964: zinc finger protein 11-like [K09228]
102234373: gastrula zinc finger protein XlCGF26.1-like [K09228]
111608713: zinc finger protein 664-like isoform X1 [K09228]
111608770: zinc finger protein OZF-like [K09228]
111608774: zinc finger protein OZF-like [K09228]
102221715: uncharacterized protein LOC102221715 [K09228]
106700085: zinc finger protein 227-like [K09228]
102238346: gastrula zinc finger protein XlCGF7.1-like isoform X2 [K09228]
102224102: zinc finger protein 37-like isoform X2 [K09228]
106699979: zinc finger protein OZF-like [K09228]
111608865: zinc finger protein 134-like [K09228]
106700176: zinc finger protein OZF-like [K09228]
111608871: zinc finger protein 391-like [K09228]
106700174: gastrula zinc finger protein XlCGF28.1-like [K09228]
111608873: zinc finger protein 391-like [K09228]
111608874: zinc finger protein 664-like [K09228]
111608875: zinc finger protein 32-like [K09228]
111605770: zinc finger protein 135-like isoform X1 [K09228]
111608876: zinc finger protein 32-like [K09228]
111608877: zinc finger protein 32-like [K09228]
111608879: zinc finger and SCAN domain-containing protein 2-like [K09228]
111608881: zinc finger protein 239-like [K09228]
102223680: gastrula zinc finger protein XlCGF57.1-like [K09228]
111606247: zinc finger protein 271-like [K09228]
106699662: gastrula zinc finger protein XlCGF57.1-like isoform X1 [K09228]
111608188: uncharacterized protein LOC111608188 [K09228]
102221754: zinc finger protein 835-like [K09228]
102234256: gastrula zinc finger protein XlCGF57.1-like [K09228]
111609627: zinc finger protein 883-like isoform X1 [K09228]
106700392: gastrula zinc finger protein XlCGF57.1-like [K09228]
102228951: gastrula zinc finger protein XlCGF57.1-like [K09228]
106700346: zinc finger protein OZF-like [K09228]
102220139: zinc finger protein 501-like [K09228]
102234207: zinc finger protein OZF-like [K09228]
102218838: zinc finger protein OZF-like isoform X1 [K09228]
111609631: zinc finger protein OZF-like [K09228]
111609765: gastrula zinc finger protein XlCGF57.1-like [K09228]
111609637: zinc finger and SCAN domain-containing protein 21-like [K09228]
111609819: zinc finger protein 551-like [K09228]
111609887: gastrula zinc finger protein XlCGF57.1-like isoform X1 [K09228]
106699813: gastrula zinc finger protein XlCGF57.1-like isoform X1 [K09228]
106699809: gastrula zinc finger protein XlCGF57.1-like [K09228]
102231257: gastrula zinc finger protein XlCGF26.1-like [K09228]
102227917: gastrula zinc finger protein XlCGF26.1-like [K09228]
102235281: gastrula zinc finger protein XlCGF46.1-like isoform X1 [K09228]
102227092: gastrula zinc finger protein XlCGF46.1-like isoform X1 [K09228]
102230993: gastrula zinc finger protein XlCGF57.1-like [K09228]
102229422: gastrula zinc finger protein XlCGF57.1-like [K09228]
106699591: gastrula zinc finger protein XlCGF57.1-like [K09228]
106700294: zinc finger protein 260-like [K09228]
111611170: gastrula zinc finger protein XlCGF57.1-like [K09228]
111611179: zinc finger protein OZF-like [K09228]
102226210: gastrula zinc finger protein XlCGF57.1-like [K09228]
si:ch211-198a12.6 (102231772): zinc finger protein 883-like [K09228]
102218284: zinc finger protein 771 [K09228]
111612083: zinc finger protein OZF-like [K09228]
102217661: uncharacterized protein LOC102217661 [K09228]
111611851: zinc finger protein 583-like isoform X1 [K09228]
102234513: zinc finger protein 11-like [K09228]
102218224: zinc finger protein 3 homolog [K09228]
106700371: zinc finger protein OZF-like [K09228]
106700273: gastrula zinc finger protein XlCGF57.1-like isoform X1 [K09228]
111612045: oocyte zinc finger protein XlCOF20-like [K09228]
102218330: zinc finger protein OZF-like isoform X1 [K09228]
102234993: gastrula zinc finger protein XlCGF57.1-like [K09228]
111606263: endothelial zinc finger protein induced by tumor necrosis factor alpha-like [K09228]
si:dkeyp-84f3.5 (102232344): zinc finger protein 2-like [K09228]
111608870: gastrula zinc finger protein XlCGF26.1-like [K09228]
111608864: zinc finger protein 239-like [K09228]
ifngr1 (102225433): uncharacterized protein LOC102225433 [K05132]
ifngr1l (102216665): interferon gamma receptor 1-like [K05132]
jak2b (102230010): tyrosine-protein kinase JAK2-like [K04447; EC 2.7.10.2]
jak2a (102224189): tyrosine-protein kinase JAK2 [K04447; EC 2.7.10.2]
daxx (102237505): death domain-associated protein 6-like isoform X1 [K02308]
tap1 (102217160): antigen peptide transporter 1 [K05653; EC 7.4.2.14]
tap2a (102218472): antigen peptide transporter 2-like [K05654; EC 7.4.2.14]
tap2t (102236923): antigen peptide transporter 2-like isoform X2 [K05654; EC 7.4.2.14]
tapbp.1 (102237532): tapasin-like [K08058]
102232044: protein disulfide-isomerase A3-like [K08056; EC 5.3.4.1]
pdia3 (102224000): protein disulfide-isomerase A3 [K08056; EC 5.3.4.1]
calr3b (102217437): calreticulin-like [K08057]
calr (102220809): calreticulin-like [K08057]
102223722: H-2 class I histocompatibility antigen, Q9 alpha chain-like isoform X1 [K06751]
102225479: LOW QUALITY PROTEIN: major histocompatibility complex class I-related gene protein-like [K06751]
102233148: major histocompatibility complex class I-related gene protein-like isoform X1 [K06751]
102230961: H-2 class I histocompatibility antigen, alpha chain-like [K06751]
102228868: major histocompatibility complex class I-related gene protein-like [K06751]
102229128: RT1 class I histocompatibility antigen, AA alpha chain-like isoform X1 [K06751]
102219761: H-2 class I histocompatibility antigen, Q9 alpha chain-like [K06751]
102224240: HLA class I histocompatibility antigen, B-38 alpha chain-like isoform X1 [K06751]
102221188: H-2 class I histocompatibility antigen, Q9 alpha chain-like isoform X1 [K06751]
102220021: major histocompatibility complex class I-related gene protein-like [K06751]
102223985: H-2 class I histocompatibility antigen, Q9 alpha chain-like isoform X1 [K06751]
102232511: major histocompatibility complex class I-related gene protein-like isoform X1 [K06751]
102223409: major histocompatibility complex class I-related gene protein-like [K06751]
102223660: major histocompatibility complex class I-related gene protein-like [K06751]
102217443: major histocompatibility complex class I-related gene protein-like [K06751]
102224183: hereditary hemochromatosis protein-like [K06751]
102223924: major histocompatibility complex class I-related gene protein-like [K06751]
111610621: major histocompatibility complex class I-related gene protein-like [K06751]
102224690: major histocompatibility complex class I-related gene protein-like isoform X1 [K06751]
102228633: beta-2-microglobulin-like [K08055]
b2m (102228909): beta-2-microglobulin-like [K08055]
102219346: HLA class II histocompatibility antigen, DQ beta 2 chain-like precursor [K06752]
102237122: HLA class II histocompatibility antigen, DQ beta 1 chain-like [K06752]
102223319: H-2 class II histocompatibility antigen, A-U alpha chain-like [K06752]
102225334: HLA class II histocompatibility antigen, DQ beta 1 chain-like [K06752]
102236725: H-2 class II histocompatibility antigen, A-U alpha chain-like [K06752]
102229989: H-2 class II histocompatibility antigen, A-Q alpha chain-like [K06752]
102225679: mamu class II histocompatibility antigen, DR alpha chain-like [K06752]
102236986: H-2 class II histocompatibility antigen, E-S beta chain isoform X1 [K06752]
106700297: HLA class II histocompatibility antigen, DRB1-14 beta chain-like [K06752]
102225594: HLA class II histocompatibility antigen, DQ beta 1 chain-like [K06752]
cd74a (102234492): HLA class II histocompatibility antigen gamma chain [K06505]
102225882: phosphatidylinositol 4,5-bisphosphate 3-kinase catalytic subunit alpha isoform [K00922; EC 2.7.1.153]
102226157: phosphatidylinositol 4,5-bisphosphate 3-kinase catalytic subunit alpha isoform-like [K00922; EC 2.7.1.153]
pik3cd (102231707): phosphatidylinositol 4,5-bisphosphate 3-kinase catalytic subunit delta isoform isoform X1 [K00922; EC 2.7.1.153]
102218230: phosphatidylinositol 4,5-bisphosphate 3-kinase catalytic subunit alpha isoform-like [K00922; EC 2.7.1.153]
pik3cb (102230257): phosphatidylinositol 4,5-bisphosphate 3-kinase catalytic subunit beta isoform [K00922; EC 2.7.1.153]
102236577: phosphatidylinositol 3-kinase regulatory subunit gamma-like isoform X1 [K02649]
pik3r1 (102216923): phosphatidylinositol 3-kinase regulatory subunit alpha isoform X1 [K02649]
pik3r3b (102226265): phosphatidylinositol 3-kinase regulatory subunit gamma isoform X2 [K02649]
pik3r2 (102216436): phosphatidylinositol 3-kinase regulatory subunit gamma isoform X1 [K02649]
102235425: phosphatidylinositol 3-kinase regulatory subunit alpha-like isoform X1 [K02649]
102233436: phosphatidylinositol 3-kinase regulatory subunit gamma-like isoform X1 [K02649]
akt1 (102225808): RAC-alpha serine/threonine-protein kinase [K04456; EC 2.7.11.1]
akt3a (102237954): RAC-gamma serine/threonine-protein kinase [K04456; EC 2.7.11.1]
akt2 (102224082): RAC-beta serine/threonine-protein kinase [K04456; EC 2.7.11.1]
akt3b (102232504): RAC-gamma serine/threonine-protein kinase [K04456; EC 2.7.11.1]
tsc1b (102237756): hamartin-like [K07206]
tsc1a (102219029): hamartin-like isoform X1 [K07206]
tsc2 (102219500): tuberin isoform X1 [K07207]
rhebl1 (102234512): GTP-binding protein Rheb [K07208]
rheb (102223809): GTP-binding protein Rheb [K07208]
mtor (102220301): serine/threonine-protein kinase mTOR [K07203; EC 2.7.11.1]
eif4ebp1 (102237234): eukaryotic translation initiation factor 4E-binding protein 1-like [K07205]
102218543: eukaryotic translation initiation factor 4E-binding protein 3-like [K07205]
srpk1b (102231493): SRSF protein kinase 1-like isoform X1 [K15409; EC 2.7.11.1]
srpk1a (102217850): SRSF protein kinase 1 isoform X1 [K15409; EC 2.7.11.1]
srsf1a (102236359): serine/arginine-rich splicing factor 1 isoform X2 [K12890]
srsf1b (102228051): serine/arginine-rich splicing factor 1A [K12890]
srsf2a (102229452): serine/arginine-rich splicing factor 2 isoform X1 [K12891]
srsf3b (102226051): serine/arginine-rich splicing factor 3 [K12892]
srsf3a (102229957): serine/arginine-rich splicing factor 3-like [K12892]
srsf5b (102234962): serine/arginine-rich splicing factor 5 [K12893]
srsf4 (102235184): serine/arginine-rich splicing factor 4-like [K12893]
srsf5a (102234146): serine/arginine-rich splicing factor 5 [K12893]
102221465: serine/arginine-rich splicing factor 6 [K12893]
srsf7a (102223839): serine/arginine-rich splicing factor 7-like isoform X1 [K12896]
srsf7 (102230756): serine/arginine-rich splicing factor 7 [K12896]
srsf9 (102220370): serine/arginine-rich splicing factor 9-like [K21123]
nxf1a (102222705): nuclear RNA export factor 1 [K14284]
102220164: THO complex subunit 4 [K12881]
alyref (102217946): THO complex subunit 4-like isoform X1 [K12881]
faslg (102222747): tumor necrosis factor ligand superfamily member 6 isoform X1 [K04389]
cd40lg (102224562): tumor necrosis factor ligand superfamily member 6-like [K04389]
fas (102232209): tumor necrosis factor receptor superfamily member 6-like [K04390]
tnfrsf1a (102237252): tumor necrosis factor receptor superfamily member 1A [K03158]
tradd (102228470): tumor necrosis factor receptor type 1-associated DEATH domain protein [K03171]
fadd (102230597): FAS-associated death domain protein [K02373]
111608841: caspase-8-like [K04398; EC 3.4.22.61]
casp8 (102236921): caspase-8-like [K04398; EC 3.4.22.61]
casp10 (102237850): caspase-8-like isoform X1 [K04398; EC 3.4.22.61]
102237443: caspase-8-like isoform X1 [K04398; EC 3.4.22.61]
111605875: uncharacterized protein LOC111605875 [K04726]
102229835: apoptosis regulator BAX-like isoform X1 [K02159]
zgc:153993 (102238210): apoptosis regulator BAX-like [K02159]
106700271: apoptosis regulator BAX-like [K02159]
badb (111611010): bcl2-associated agonist of cell death isoform X1 [K02158]
bcl2b (102223266): apoptosis regulator Bcl-2 [K02161]
102221560: bcl-2-like protein 1 [K04570]
bcl2l1 (102221225): bcl-2-like protein 1 [K04570]
102228435: cytochrome c-b [K08738]
102224281: cytochrome c [K08738]
apaf1 (102220895): apoptotic protease-activating factor 1 isoform X2 [K02084]
casp9 (102226741): caspase-9 [K04399; EC 3.4.22.62]
102224433: caspase-3 [K02187; EC 3.4.22.56]
casp3a (102227213): caspase-3-like [K02187; EC 3.4.22.56]

## Compounds on the reference map, across all species
Phosphatidylinositol-3,4,5-trisphosphate; Cyclic GMP-AMP; 2-5A

## Related pathways
Spliceosome; Proteasome; p53 signaling pathway; Apoptosis; Toll-like receptor signaling pathway; RIG-I-like receptor signaling pathway
